Pathway: Chloroalkane and chloroalkene degradation - Polaribacter pectinis
KEGG pathway ppec00625
Organism: Polaribacter pectinis (Prokaryotes > Bacteria > Bacteroidota > Polaribacter)
Derived from the reference map by orthology, which does not show that the pathway is active here.
Only part of this genome's gene assignments is listed here.
Class: Metabolism > Xenobiotics biodegradation and metabolism

Reactions:
* Chloroacetaldehyde => Chloroacetic acid. Chloroacetaldehyde + NAD+ + H2O <=> Chloroacetic acid + NADH + H+ (R05286, EC 1.2.1.3). Catalysed by aldehyde dehydrogenase (NAD+): H9W90_09280.
* trans-3-Chloroallyl aldehyde => trans-3-Chloroacrylic acid. trans-3-Chloroallyl aldehyde + H2O <=> trans-3-Chloroacrylic acid + 2 H+ (R05237, EC 1.2.1.3). Catalysed by aldehyde dehydrogenase (NAD+): H9W90_09280.
* cis-3-Chloroallyl aldehyde => cis-3-Chloroacrylic acid. cis-3-Chloroallyl aldehyde + H2O <=> cis-3-Chloroacrylic acid + 2 H+ (R05238, EC 1.2.1.3). Catalysed by aldehyde dehydrogenase (NAD+): H9W90_09280.
